One subsystem of AGORA2 Bifidobacterium longum ERR2230052, a genome-scale metabolic model of Bifidobacterium longum ERR2230052, version 2.01: 157 reactions and 75 genes (part 1 of 2).

1. S-Propane-1,2-diol facilitated transport
   (S)-propane-1,2-diol [extracellular space] <-> (S)-propane-1,2-diol [cytosol]

2. 4-aminobenzoic acid transport via proton symport
   4-Aminobenzoate [extracellular space] + proton [extracellular space] -> 4-Aminobenzoate [cytosol] + proton [cytosol]

3. Transport of 4-Aminobutyrate  via Proton Symport, Reversible
   4-Aminobutanoate [extracellular space] + proton [extracellular space] <-> 4-Aminobutanoate [cytosol] + proton [cytosol]
   MetaNetX MNXR94994

4. Acetaldehyde Reversible Transport
   Acetaldehyde [extracellular space] <-> Acetaldehyde [cytosol]
   MetaNetX MNXR95212

5. N-Acetyl-D-glucosamine transport via PEP:Pyr PTS, EC 2.7.1.69
   N-acetyl-D-glucosamine [extracellular space] + Phosphoenolpyruvate [cytosol] -> N-acetyl-D-glucosamine 6-phosphate(2-) [cytosol] + Pyruvate [cytosol]
   Genes: unknown genes and ERR2230052.contigs.RAST.CDS.1472 and ERR2230052.contigs.RAST.CDS.1471
   MetaNetX MNXR81468

6. acetate transporter
   Acetate [extracellular space] <-> Acetate [cytosol]

7. adenine transport in via proton symport
   Adenine [extracellular space] + proton [extracellular space] -> Adenine [cytosol] + proton [cytosol]

8. L-alanyl-L-aspartate transport via ABC system
   L-alanyl-L-aspartate [extracellular space] + ATP [cytosol] + Water [cytosol] -> ADP [cytosol] + L-alanyl-L-aspartate [cytosol] + proton [cytosol] + hydrogenphosphate [cytosol]
   Genes: ERR2230052.contigs.RAST.CDS.794 or ERR2230052.contigs.RAST.CDS.1784 or (ERR2230052.contigs.RAST.CDS.776 or ERR2230052.contigs.RAST.CDS.956 or ERR2230052.contigs.RAST.CDS.1744)
   MetaNetX MNXR66728

9. L-alanyl-L-glutamine transport via ABC system
   L-alanyl-L-glutamine [extracellular space] + ATP [cytosol] + Water [cytosol] -> ADP [cytosol] + L-alanyl-L-glutamine [cytosol] + proton [cytosol] + hydrogenphosphate [cytosol]
   Genes: ERR2230052.contigs.RAST.CDS.794 or ERR2230052.contigs.RAST.CDS.1784 or (ERR2230052.contigs.RAST.CDS.1744 or ERR2230052.contigs.RAST.CDS.776 or ERR2230052.contigs.RAST.CDS.956)
   MetaNetX MNXR66733

10. L-alanyl-L-glutamate transport via ABC system
   L-alanyl-L-glutamate [extracellular space] + ATP [cytosol] + Water [cytosol] -> ADP [cytosol] + L-alanyl-L-glutamate [cytosol] + proton [cytosol] + hydrogenphosphate [cytosol]
   Genes: ERR2230052.contigs.RAST.CDS.794 or ERR2230052.contigs.RAST.CDS.1784 or (ERR2230052.contigs.RAST.CDS.956 or ERR2230052.contigs.RAST.CDS.776 or ERR2230052.contigs.RAST.CDS.1744)
   MetaNetX MNXR27782

11. L-alanylglycine transport via ABC system
   L-alanylglycine [extracellular space] + ATP [cytosol] + Water [cytosol] -> ADP [cytosol] + L-alanylglycine [cytosol] + proton [cytosol] + hydrogenphosphate [cytosol]
   Genes: ERR2230052.contigs.RAST.CDS.794 or ERR2230052.contigs.RAST.CDS.1784 or (ERR2230052.contigs.RAST.CDS.776 or ERR2230052.contigs.RAST.CDS.956 or ERR2230052.contigs.RAST.CDS.1744)
   MetaNetX MNXR66734

12. L-alanyl-L-histidine transport via ABC system
   L-alanyl-L-histidine [extracellular space] + ATP [cytosol] + Water [cytosol] -> ADP [cytosol] + L-alanyl-L-histidine [cytosol] + proton [cytosol] + hydrogenphosphate [cytosol]
   Genes: ERR2230052.contigs.RAST.CDS.794 or ERR2230052.contigs.RAST.CDS.1784 or (ERR2230052.contigs.RAST.CDS.1744 or ERR2230052.contigs.RAST.CDS.956 or ERR2230052.contigs.RAST.CDS.776)
   MetaNetX MNXR66735

13. L-alanyl-L-leucine transport via ABC system
   L-alanyl-L-leucine [extracellular space] + ATP [cytosol] + Water [cytosol] -> ADP [cytosol] + L-alanyl-L-leucine [cytosol] + proton [cytosol] + hydrogenphosphate [cytosol]
   Genes: ERR2230052.contigs.RAST.CDS.794 or ERR2230052.contigs.RAST.CDS.1784 or (ERR2230052.contigs.RAST.CDS.1744 or ERR2230052.contigs.RAST.CDS.956 or ERR2230052.contigs.RAST.CDS.776)
   MetaNetX MNXR66736

14. L-alanyl-L-threonine transport via ABC system
   L-alanyl-L-threonine [extracellular space] + ATP [cytosol] + Water [cytosol] -> ADP [cytosol] + L-alanyl-L-threonine [cytosol] + proton [cytosol] + hydrogenphosphate [cytosol]
   Genes: ERR2230052.contigs.RAST.CDS.794 or ERR2230052.contigs.RAST.CDS.1784 or (ERR2230052.contigs.RAST.CDS.1744 or ERR2230052.contigs.RAST.CDS.956 or ERR2230052.contigs.RAST.CDS.776)
   MetaNetX MNXR79909

15. L-Alanine Reversible Transport via Proton Symport
   L-alanine [extracellular space] + proton [extracellular space] <-> L-alanine [cytosol] + proton [cytosol]
   MetaNetX MNXR95704

16. arbutin transport via PEP:Pyr PTS
   Arbutin [extracellular space] + Phosphoenolpyruvate [cytosol] -> Arbutin 6-phosphate [cytosol] + Pyruvate [cytosol]
   Genes: ERR2230052.contigs.RAST.CDS.1115 and ERR2230052.contigs.RAST.CDS.1115 and ERR2230052.contigs.RAST.CDS.1472 and ERR2230052.contigs.RAST.CDS.1115 and ERR2230052.contigs.RAST.CDS.1471
   MetaNetX MNXR27756

17. L-arabinose transport via ABC system, EC 3.6.3.17
   L-arabinose [extracellular space] + ATP [cytosol] + Water [cytosol] -> ADP [cytosol] + L-arabinose [cytosol] + proton [cytosol] + hydrogenphosphate [cytosol]
   Genes: ((ERR2230052.contigs.RAST.CDS.133 or ERR2230052.contigs.RAST.CDS.126 or ERR2230052.contigs.RAST.CDS.1585) and (ERR2230052.contigs.RAST.CDS.127 or ERR2230052.contigs.RAST.CDS.1583 or ERR2230052.contigs.RAST.CDS.129 or ERR2230052.contigs.RAST.CDS.587 or ERR2230052.contigs.RAST.CDS.134) and (ERR2230052.contigs.RAST.CDS.132 or ERR2230052.contigs.RAST.CDS.1584)) or ERR2230052.contigs.RAST.CDS.1052 or ERR2230052.contigs.RAST.CDS.1051 or (ERR2230052.contigs.RAST.CDS.1050 or ERR2230052.contigs.RAST.CDS.1037)
   MetaNetX MNXR774

18. L-arabinose transport via proton symport
   L-arabinose [extracellular space] + proton [extracellular space] <-> L-arabinose [cytosol] + proton [cytosol]
   Genes: ERR2230052.contigs.RAST.CDS.1315 or ERR2230052.contigs.RAST.CDS.1313
   MetaNetX MNXR775

19. L arginine transport in via proton symport
   L-arginine [extracellular space] + proton [extracellular space] -> L-arginine [cytosol] + proton [cytosol]
   Genes: ERR2230052.contigs.RAST.CDS.96 or ERR2230052.contigs.RAST.CDS.95
   MetaNetX MNXR786

20. L-aspartate reversible transport via proton symport
   L-aspartate [extracellular space] + proton [extracellular space] <-> L-aspartate [cytosol] + proton [cytosol]
   MetaNetX MNXR873

21. Bile acid transport, cholate
   Cholate [extracellular space] + proton [extracellular space] <-> Cholate [cytosol] + proton [cytosol]

22. Bile acid transport, chenodeoxycholate
   chenodeoxycholate [extracellular space] + proton [extracellular space] <-> chenodeoxycholate [cytosol] + proton [cytosol]

23. Biotin uptake via permease (reversible)
   Biotin [extracellular space] <-> Biotin [cytosol]

24. Biotin transport via ABC system
   ATP [cytosol] + Biotin [extracellular space] + Water [cytosol] -> ADP [cytosol] + Biotin [cytosol] + proton [cytosol] + hydrogenphosphate [cytosol]
   Genes: ERR2230052.contigs.RAST.CDS.1217
   MetaNetX MNXR27598

25. n-butylamine transport in via proton symport
   n-butylamine [extracellular space] + proton [extracellular space] <-> n-butylamine [cytosol] + proton [cytosol]

26. Calcium transport via proton antiport, irreversible
   calcium(2+) [extracellular space] + proton [cytosol] -> calcium(2+) [cytosol] + proton [extracellular space]
   MetaNetX MNXR1036

27. Cobalamin secretion
   Cob(I)alamin [cytosol] -> Cob(I)alamin [extracellular space]

28. cadmium transport out via ABC system, EC 3.6.3.3, 3.6.3.46
   ATP [cytosol] + Cadmium [cytosol] + Water [cytosol] -> ADP [cytosol] + Cadmium [extracellular space] + proton [cytosol] + hydrogenphosphate [cytosol]
   Genes: ERR2230052.contigs.RAST.CDS.985 or ERR2230052.contigs.RAST.CDS.1469 or ERR2230052.contigs.RAST.CDS.152 or ERR2230052.contigs.RAST.CDS.667
   MetaNetX MNXR19981

29. cadmium transport out via antiport, reversible
   Cadmium [cytosol] + proton [extracellular space] + potassium [extracellular space] <-> Cadmium [extracellular space] + proton [cytosol] + potassium [cytosol]
   Genes: ERR2230052.contigs.RAST.CDS.1817
   MetaNetX MNXR79902

30. potassium transport via uniport reversible (facilitated diffusion)
   potassium [extracellular space] <-> potassium [cytosol]
   MetaNetX MNXR3189

31. potassium proton antiporter irreversible
   proton [extracellular space] + potassium [cytosol] -> proton [cytosol] + potassium [extracellular space]
   Genes: ERR2230052.contigs.RAST.CDS.675 or ERR2230052.contigs.RAST.CDS.676

32. Zinc transport out via antiport
   proton [extracellular space] + potassium [extracellular space] + Zinc [cytosol] <-> proton [cytosol] + potassium [cytosol] + Zinc [extracellular space]
   Genes: ERR2230052.contigs.RAST.CDS.1817
   MetaNetX MNXR27629

33. zinc transport via ABC system, EC 3.6.3.5
   ATP [cytosol] + Water [cytosol] + Zinc [extracellular space] -> ADP [cytosol] + proton [cytosol] + hydrogenphosphate [cytosol] + Zinc [cytosol]
   Genes: (ERR2230052.contigs.RAST.CDS.627 or ERR2230052.contigs.RAST.CDS.761) and ERR2230052.contigs.RAST.CDS.629 and ERR2230052.contigs.RAST.CDS.628
   MetaNetX MNXR5385

34. L-cysteinylglycine transport via ABC system
   ATP [cytosol] + L-cysteinylglycine [extracellular space] + Water [cytosol] -> ADP [cytosol] + L-cysteinylglycine [cytosol] + proton [cytosol] + hydrogenphosphate [cytosol]
   Genes: ERR2230052.contigs.RAST.CDS.794 or ERR2230052.contigs.RAST.CDS.1784 or (ERR2230052.contigs.RAST.CDS.956 or ERR2230052.contigs.RAST.CDS.776 or ERR2230052.contigs.RAST.CDS.1744)
   MetaNetX MNXR1130

35. CO2 Transporter via Diffusion
   Carbon dioxide [extracellular space] <-> Carbon dioxide [cytosol]
   MetaNetX MNXR96810

36. cobalt transport in/out via permease (no H+)
   Co2+ [cytosol] <-> Co2+ [extracellular space]
   Genes: ERR2230052.contigs.RAST.CDS.453
   MetaNetX MNXR82021

37. L-cysteine reversible transport via proton symport
   L-cysteine [extracellular space] + proton [extracellular space] <-> L-cysteine [cytosol] + proton [cytosol]

38. M-diaminopimelic acid ABC transport
   meso-2,6-Diaminoheptanedioate [extracellular space] + ATP [cytosol] + Water [cytosol] -> meso-2,6-Diaminoheptanedioate [cytosol] + ADP [cytosol] + proton [cytosol] + hydrogenphosphate [cytosol]
   MetaNetX MNXR1433

39. Deoxycholate exporter
   deoxycholic acid [cytosol] + proton [cytosol] <-> deoxycholic acid [extracellular space] + proton [extracellular space]

40. Dextrin uptake via ABC transporter
   ATP [cytosol] + Dextrin [extracellular space] + Water [cytosol] -> ADP [cytosol] + Dextrin [cytosol] + proton [cytosol] + hydrogenphosphate [cytosol]

41. Dimethylamine transport via proton symport, reversible
   Dimethylamine [extracellular space] + proton [extracellular space] <-> Dimethylamine [cytosol] + proton [cytosol]

42. Deoxyribose transport via ABC system
   ATP [cytosol] + 2-deoxy-D-ribose [extracellular space] + Water [cytosol] -> ADP [cytosol] + 2-deoxy-D-ribose [cytosol] + proton [cytosol] + hydrogenphosphate [cytosol]
   Genes: unknown genes and ERR2230052.contigs.RAST.CDS.248
   MetaNetX MNXR53371

43. ethanol reversible transport via proton symport
   Ethanol [extracellular space] + proton [extracellular space] <-> Ethanol [cytosol] + proton [cytosol]

44. iron (II) transport via ABC system
   ATP [cytosol] + Fe2+ [extracellular space] + Water [cytosol] -> ADP [cytosol] + Fe2+ [cytosol] + proton [cytosol] + hydrogenphosphate [cytosol]
   MetaNetX MNXR2211

45. iron (III) transport via ABC system, EC 3.6.3.30
   ATP [cytosol] + Fe3+ [extracellular space] + Water [cytosol] -> ADP [cytosol] + Fe3+ [cytosol] + proton [cytosol] + hydrogenphosphate [cytosol]
   MetaNetX MNXR2227

46. Folate secretion
   Folate [cytosol] -> Folate [extracellular space]

47. formate transport via diffusion
   Formate [extracellular space] <-> Formate [cytosol]

48. D-fructose transport via PEP:Pyr PTS
   D-Fructose [extracellular space] + Phosphoenolpyruvate [cytosol] -> D-Fructose 1-phosphate [cytosol] + Pyruvate [cytosol]
   Genes: unknown genes and ERR2230052.contigs.RAST.CDS.1471 and unknown gene and ERR2230052.contigs.RAST.CDS.1472
   MetaNetX MNXR82881

49. Transport of D-Fructose via Uniport
   D-Fructose [extracellular space] <-> D-Fructose [cytosol]
   MetaNetX MNXR99663

50. fumarate irreversible transport via symport
   Fumarate [extracellular space] + proton [extracellular space] -> Fumarate [cytosol] + proton [cytosol]

51. galactosamine transport (proton symport)
   D-Galactosamine [extracellular space] + proton [extracellular space] <-> D-Galactosamine [cytosol] + proton [cytosol]

52. Galactitol transport via PEP:Pyr PTS
   galactitol [extracellular space] + Phosphoenolpyruvate [cytosol] -> Galactitol 1-phosphate [cytosol] + Pyruvate [cytosol]
   Genes: unknown genes and ERR2230052.contigs.RAST.CDS.1471 and ERR2230052.contigs.RAST.CDS.1472 and unknown gene
   MetaNetX MNXR2532

53. D-galactose transport via ABC system, EC 3.6.3.17
   ATP [cytosol] + D-Galactose [extracellular space] + Water [cytosol] -> ADP [cytosol] + D-Galactose [cytosol] + proton [cytosol] + hydrogenphosphate [cytosol]
   MetaNetX MNXR50923

54. D-Galactose Transport via Proton Symport
   D-Galactose [extracellular space] + 2 proton [extracellular space] <-> D-Galactose [cytosol] + 2 proton [cytosol]
   Genes: ERR2230052.contigs.RAST.CDS.1313 or ERR2230052.contigs.RAST.CDS.1315
   MetaNetX MNXR100027

55. D-glucosamine transport via PEP:Pyr PTS
   D-Glucosamine [extracellular space] + Phosphoenolpyruvate [cytosol] -> D-Glucosamine 6-phosphate [cytosol] + Pyruvate [cytosol]
   Genes: ERR2230052.contigs.RAST.CDS.1471 and ERR2230052.contigs.RAST.CDS.1472
   MetaNetX MNXR2545

56. glucuronate transport in via proton symport
   D-glucuronate [extracellular space] + proton [extracellular space] <-> D-glucuronate [cytosol] + proton [cytosol]
   MetaNetX MNXR2684

57. D-glucose transport via ABC system, EC 3.6.3.17
   ATP [cytosol] + D-glucose [extracellular space] + Water [cytosol] -> ADP [cytosol] + D-glucose [cytosol] + proton [cytosol] + hydrogenphosphate [cytosol]
   Genes: (ERR2230052.contigs.RAST.CDS.1584 or ERR2230052.contigs.RAST.CDS.132) and (ERR2230052.contigs.RAST.CDS.1583 or ERR2230052.contigs.RAST.CDS.127 or ERR2230052.contigs.RAST.CDS.129 or ERR2230052.contigs.RAST.CDS.134 or ERR2230052.contigs.RAST.CDS.587) and (ERR2230052.contigs.RAST.CDS.133 or ERR2230052.contigs.RAST.CDS.1585 or ERR2230052.contigs.RAST.CDS.126)
   MetaNetX MNXR93922

58. D-glucose transport via PEP:Pyr PTS
   D-glucose [extracellular space] + Phosphoenolpyruvate [cytosol] -> D-Glucose 6-phosphate [cytosol] + Pyruvate [cytosol]
   Genes: unknown gene and ERR2230052.contigs.RAST.CDS.1471 and unknown gene and ERR2230052.contigs.RAST.CDS.1472 and unknown gene
   MetaNetX MNXR93928

59. L-glutamate transport via proton symport, reversible
   L-glutamate [extracellular space] + proton [extracellular space] <-> L-glutamate [cytosol] + proton [cytosol]
   MetaNetX MNXR31615

60. Glycyl-L-asparagine transport via ABC system
   ATP [cytosol] + Glycyl-L-asparagine [extracellular space] + Water [cytosol] -> ADP [cytosol] + Glycyl-L-asparagine [cytosol] + proton [cytosol] + hydrogenphosphate [cytosol]
   Genes: ERR2230052.contigs.RAST.CDS.794 or ERR2230052.contigs.RAST.CDS.1784 or (ERR2230052.contigs.RAST.CDS.1744 or ERR2230052.contigs.RAST.CDS.956 or ERR2230052.contigs.RAST.CDS.776)
   MetaNetX MNXR66738

61. Glycyl-L-aspartate transport via ABC system
   ATP [cytosol] + Glycyl-L-aspartate [extracellular space] + Water [cytosol] -> ADP [cytosol] + Glycyl-L-aspartate [cytosol] + proton [cytosol] + hydrogenphosphate [cytosol]
   Genes: ERR2230052.contigs.RAST.CDS.794 or ERR2230052.contigs.RAST.CDS.1784 or (ERR2230052.contigs.RAST.CDS.1744 or ERR2230052.contigs.RAST.CDS.776 or ERR2230052.contigs.RAST.CDS.956)
   MetaNetX MNXR66732

62. Gly-Cys ABC transporter
   ATP [cytosol] + Gly-Cys [extracellular space] + Water [cytosol] -> ADP [cytosol] + Gly-Cys [cytosol] + proton [cytosol] + hydrogenphosphate [cytosol]
   Genes: ERR2230052.contigs.RAST.CDS.794 or ERR2230052.contigs.RAST.CDS.1784 or (ERR2230052.contigs.RAST.CDS.956 or ERR2230052.contigs.RAST.CDS.776 or ERR2230052.contigs.RAST.CDS.1744)
   MetaNetX MNXR29608

63. Glycerol Transport via Channel
   Glycerol [cytosol] <-> Glycerol [extracellular space]
   Genes: ERR2230052.contigs.RAST.CDS.1470
   MetaNetX MNXR100343

64. Glycyl-L-glutamine transport via ABC system
   ATP [cytosol] + Glycyl-L-glutamine [extracellular space] + Water [cytosol] -> ADP [cytosol] + Glycyl-L-glutamine [cytosol] + proton [cytosol] + hydrogenphosphate [cytosol]
   Genes: ERR2230052.contigs.RAST.CDS.794 or ERR2230052.contigs.RAST.CDS.1784 or (ERR2230052.contigs.RAST.CDS.1744 or ERR2230052.contigs.RAST.CDS.776 or ERR2230052.contigs.RAST.CDS.956)
   MetaNetX MNXR66739

65. Glycyl-L-glutamate transport via ABC system
   ATP [cytosol] + Glycyl-L-glutamate [extracellular space] + Water [cytosol] -> ADP [cytosol] + Glycyl-L-glutamate [cytosol] + proton [cytosol] + hydrogenphosphate [cytosol]
   Genes: ERR2230052.contigs.RAST.CDS.794 or ERR2230052.contigs.RAST.CDS.1784 or (ERR2230052.contigs.RAST.CDS.776 or ERR2230052.contigs.RAST.CDS.956 or ERR2230052.contigs.RAST.CDS.1744)
   MetaNetX MNXR66729

66. Transport of Glycylleucine by the Apical Pept1 Amino Acid Transporters
   Glycylleucine [extracellular space] + proton [extracellular space] -> Glycylleucine [cytosol] + proton [cytosol]
   Genes: ERR2230052.contigs.RAST.CDS.794 or ERR2230052.contigs.RAST.CDS.1784 or (ERR2230052.contigs.RAST.CDS.1744 or ERR2230052.contigs.RAST.CDS.776 or ERR2230052.contigs.RAST.CDS.956)
   MetaNetX MNXR100350

67. Glycyl-L-methionine transport via ABC system
   ATP [cytosol] + Glycyl-L-methionine [extracellular space] + Water [cytosol] -> ADP [cytosol] + Glycyl-L-methionine [cytosol] + proton [cytosol] + hydrogenphosphate [cytosol]
   Genes: ERR2230052.contigs.RAST.CDS.794 or ERR2230052.contigs.RAST.CDS.1784 or (ERR2230052.contigs.RAST.CDS.1744 or ERR2230052.contigs.RAST.CDS.956 or ERR2230052.contigs.RAST.CDS.776)
   MetaNetX MNXR66730

68. Glycyl-L-phenylalanine transport via ABC system
   ATP [cytosol] + Glycylphenylalanine [extracellular space] + Water [cytosol] -> ADP [cytosol] + Glycylphenylalanine [cytosol] + proton [cytosol] + hydrogenphosphate [cytosol]
   Genes: ERR2230052.contigs.RAST.CDS.794 or ERR2230052.contigs.RAST.CDS.1784 or (ERR2230052.contigs.RAST.CDS.776 or ERR2230052.contigs.RAST.CDS.956 or ERR2230052.contigs.RAST.CDS.1744)
   MetaNetX MNXR29610

69. Glycyl-L-proline transport via ABC system
   ATP [cytosol] + Glycylproline [extracellular space] + Water [cytosol] -> ADP [cytosol] + Glycylproline [cytosol] + proton [cytosol] + hydrogenphosphate [cytosol]
   Genes: ERR2230052.contigs.RAST.CDS.794 or ERR2230052.contigs.RAST.CDS.1784 or (ERR2230052.contigs.RAST.CDS.1744 or ERR2230052.contigs.RAST.CDS.956 or ERR2230052.contigs.RAST.CDS.776)
   MetaNetX MNXR27780

70. Glycyl-L-tyrosine transport via ABC system
   ATP [cytosol] + Glycyl-L-tyrosine [extracellular space] + Water [cytosol] -> ADP [cytosol] + Glycyl-L-tyrosine [cytosol] + proton [cytosol] + hydrogenphosphate [cytosol]
   Genes: ERR2230052.contigs.RAST.CDS.794 or ERR2230052.contigs.RAST.CDS.1784 or (ERR2230052.contigs.RAST.CDS.1744 or ERR2230052.contigs.RAST.CDS.776 or ERR2230052.contigs.RAST.CDS.956)
   MetaNetX MNXR29611

71. guanine transport in via proton symport
   Guanine [extracellular space] + proton [extracellular space] -> Guanine [cytosol] + proton [cytosol]

72. H2O Transport via Diffusion
   Water [extracellular space] <-> Water [cytosol]
   MetaNetX MNXR98641

73. Heme transport via ABC system, EC 3.6.3.41
   ATP [cytosol] + Water [cytosol] + Protoheme [extracellular space] -> ADP [cytosol] + proton [cytosol] + Protoheme [cytosol] + hydrogenphosphate [cytosol]
   MetaNetX MNXR76153

74. Mercury (Hg+2) ABC transporter
   ATP [cytosol] + Water [cytosol] + Hg2+ [cytosol] -> ADP [cytosol] + proton [cytosol] + Hg2+ [extracellular space] + hydrogenphosphate [cytosol]
   Genes: ERR2230052.contigs.RAST.CDS.152 or ERR2230052.contigs.RAST.CDS.1469 or ERR2230052.contigs.RAST.CDS.667 or ERR2230052.contigs.RAST.CDS.985
   MetaNetX MNXR2956

75. L-histidine reversible transport via proton symport
   proton [extracellular space] + L-histidine [extracellular space] <-> proton [cytosol] + L-histidine [cytosol]
   MetaNetX MNXR2972

Subsystem: Transport, extracellular